Galactose metabolism in Corynebacterium cystitidis DSM 20524

Class: Carbohydrate metabolism. Proteins placed by automatic annotation (unreviewed entries).

Member: UDP-glucose 4-epimerase (EC 5.1.3.2). Genes: SAMN05661109_00249 (A0A1H9P8E9)
  UDP-alpha-D-glucose = UDP-alpha-D-galactose [RHEA:22168]
